# Secondary metabolism > terpenoids > cycloartenol biosynthesis > cycloartenol synthase

Organism: Marchantia polymorpha
Source: MapMan bin assignment (PLAZA 5.0)

Genes assigned to this bin (1):
- Mapoly0001s0399

Identifier: 9.1.5.3
Parent bin: Secondary metabolism > terpenoids > cycloartenol biosynthesis
